Type II secretion/Type IV pili in Microvenator marinus V1718

Genome GCF_007993755.1 (Myxococcota); 17 of 27 orthologous groups present.

- FimT, Type IV pilus assembly protein FimT or FimU (COG4970): FRD01_RS08405 (WP_146958948.1, 228 aa), FRD01_RS16550 (WP_146961588.1, 215 aa)
- GspC, Type II secretion system/type IV pili GspC/PulC/PilP protein, contains PDZ domain (COG3031): FRD01_RS04455 (WP_146958006.1, 169 aa), FRD01_RS08380 (WP_146958943.1, 347 aa)
- GspD, Type II/type III secretion systems/type IV pilus secretin GspD/PulD/PilQ/YscC/InvG/EscC/HrcC,GspD/ SctC family (COG1450): FRD01_RS08385 (WP_146958944.1, 814 aa)
- GspE, Type II secretion system/type IV pilus assembly ATPase GspE/PulE/PilB (COG2804): FRD01_RS04790 (WP_146958122.1, 337 aa), FRD01_RS08390 (WP_146958945.1, 577 aa), FRD01_RS12030 (WP_146959949.1, 379 aa), FRD01_RS15410 (WP_146961166.1, 563 aa), FRD01_RS16615 (WP_146961613.1, 458 aa), FRD01_RS19510 (WP_146962613.1, 728 aa), FRD01_RS21310 (WP_146962960.1, 568 aa), FRD01_RS21505 (WP_249755817.1, 596 aa), FRD01_RS22715 (WP_249755839.1, 369 aa)
- GspF, Type II secretion system/type IV pilus membrane platform protein GspF/PulF/PilC (COG1459): FRD01_RS08395 (WP_146958946.1, 407 aa), FRD01_RS19595 (WP_146962630.1, 364 aa), FRD01_RS21320 (WP_146962962.1, 405 aa)
- GspL, Type II secretion system/type IV pilus alignment protein GspL/PulL/PilM (COG4972): FRD01_RS08425 (WP_146958951.1, 531 aa), FRD01_RS08515 (WP_146958969.1, 353 aa)
- GspM, Type II secretion system/type IV pilus alignment protein GspM/PulM/PilN (COG3166): FRD01_RS08510 (WP_146958968.1, 224 aa)
- GspO, Type II secretion system/type IV prepilin peptidase GspO/PulO/PilD (COG1989): FRD01_RS20995 (WP_146962902.1, 339 aa)
- GspO, Type II secretion system/type IV prepilin peptidase GspO/PulO/PilD (COG2165): FRD01_RS08400 (WP_146958947.1, 139 aa)
- ComE, Type II secretion system/DNA uptake membrane channel ComE/HofQ (COG4796): FRD01_RS08495 (WP_146958965.1, 1007 aa)
- PulJ, Type II secretion system protein PulJ/XcpW (COG4795): FRD01_RS08415 (WP_249756116.1, 249 aa), FRD01_RS16560 (WP_146961592.1, 440 aa)
- PilO, Type II secretion system/type IV pilus alignment protein PilO (COG3167): FRD01_RS08505 (WP_146958967.1, 193 aa)
- PilE, Type IV pilus minor pilin/pseudopilin PilE (COG4968): FRD01_RS21335 (WP_146962964.1, 157 aa), FRD01_RS24760 (WP_283808671.1, 219 aa)
- PilF, Type IV pilus assembly pilotin PilF, contains TPR repeats (COG3063): FRD01_RS00200 (WP_146956525.1, 1927 aa), FRD01_RS00480 (WP_146956618.1, 392 aa), FRD01_RS02285 (WP_146957258.1, 241 aa), FRD01_RS06585 (WP_146958598.1, 888 aa), FRD01_RS08575 (WP_249756118.1, 247 aa), FRD01_RS10230 (WP_146959298.1, 942 aa), FRD01_RS11285 (WP_146959668.1, 1331 aa), FRD01_RS12820 (WP_146960221.1, 458 aa), FRD01_RS16035 (WP_146961391.1, 385 aa), FRD01_RS17815 (WP_146962041.1, 424 aa), FRD01_RS19280 (WP_146962569.1, 458 aa), FRD01_RS23775 (WP_146963676.1, 915 aa)
- PilT, Type IV pilus retraction ATPase PilT/PilU (COG2805): FRD01_RS07325 (WP_146958739.1, 392 aa), FRD01_RS21315 (WP_146962961.1, 369 aa)
- PilV, Type IV pilus minor pilin/pseudopilin PilV (COG4967): FRD01_RS16555 (WP_146961590.1, 222 aa)
- PilY1, Type IV pilus tip-associated adhesin PilY1 (COG3419): FRD01_RS16570 (WP_146961595.1, 1458 aa)
Not found in this genome: EpsS (COG6003), GspN (COG6001), GspS (COG6002), FimV (COG3170), PilA (COG4969), PilJ (COG6004), PilW (COG4966), PilX (COG4726), PilX2 (COG6006), PilY2 (COG6005)
